Phospholipid metabolism in Azotobacter vinelandii DJ

Class: Lipid metabolism. Proteins placed by automatic annotation (unreviewed entries).

Member: phosphate acyltransferase (EC 2.3.1.274). Genes: plsX (Avin_14900, C1DRG7)
  a fatty acyl-[ACP] + phosphate = an acyl phosphate + holo-[ACP] [RHEA:42292]
